AGORA2 Desulfovibrio legallii KHC7: Arginine and proline metabolism
Organism: Desulfovibrio legallii KHC7
12 reactions and 20 genes.

1. acetylornithine transaminase, EC 2.6.1.11
   N(2)-acetyl-L-ornithine + 2-Oxoglutarate <-> 2-acetamido-5-oxopentanoate + L-glutamate  (cytosol)
   Genes: BLS55_RS10870
   MetaNetX MNXR30610

2. glutamate 5-kinase, EC 2.7.2.11
   ATP + L-glutamate -> ADP + L-Glutamate 5-phosphate  (cytosol)
   Genes: BLS55_RS08780
   MetaNetX MNXR32778

3. Glutamate-5-semialdehyde dehydrogenase, reversible, EC 1.2.1.41
   L-Glutamate 5-phosphate + H+ + NADPH <-> L-Glutamate 5-semialdehyde + NADP+ + phosphate  (cytosol)
   Genes: BLS55_RS06030
   MetaNetX MNXR2454

4. ornithine transacetylase, EC 2.3.1.35
   N(2)-acetyl-L-ornithine + L-glutamate <-> N-acetyl-L-glutamate(2-) + Ornithine  (cytosol)
   Genes: BLS55_RS08725
   MetaNetX MNXR32051

5. acetylglutamate kinase, EC 2.7.2.8
   N-acetyl-L-glutamate(2-) + ATP -> N-acetyl-L-gamma-glutamyl phosphate(3-) + ADP  (cytosol)
   Genes: BLS55_RS09690
   MetaNetX MNXR382

6. arginine decarboxylase, EC 4.1.1.19
   L-arginine + H+ -> agmatinium(2+) + CO2  (cytosol)
   Genes: BLS55_RS01940
   MetaNetX MNXR778

7. agmatinase, EC 3.5.3.11
   agmatinium(2+) + H2O -> Putrescine + Urea  (cytosol)
   Genes: BLS55_RS05875
   MetaNetX MNXR558

8. urease, EC 3.5.1.5
   H2O + 2 H+ + Urea -> CO2 + 2 Ammonium  (cytosol)
   Genes: (BLS55_RS04640 and BLS55_RS04645 and BLS55_RS04635) or (BLS55_RS04625 and BLS55_RS04630 and BLS55_RS04650 and BLS55_RS04620)
   MetaNetX MNXR84402

9. L-Erythro-4-Hydroxyglutamate:2-Oxoglutarate Aminotransferase, EC 2.6.1.1
   2-Oxoglutarate + erythro-4-hydroxy-L-glutamate(1-) -> 4-hydroxy-2-oxoglutarate(2-) + L-glutamate  (cytosol)
   Genes: BLS55_RS00790 or BLS55_RS09915 or BLS55_RS04875 or BLS55_RS06370
   MetaNetX MNXR33771

10. 5-Methylthioribose-1-Phosphate Isomerase, EC 5.3.1.23
   5-Methylthio-5-deoxy-D-ribose 1-phosphate <-> 5-Methylthio-5-deoxy-D-ribulose 1-phosphate  (cytosol)
   Genes: BLS55_RS09920
   Rhea 19992; KEGG R04420; MetaNetX MNXR101759

11. L-ProlineNADP+ 5-oxidoreductase, EC 1.5.1.2
   NADP+ + L-proline <-> 1-Pyrroline-5-carboxylate + 2 H+ + NADPH  (cytosol)
   Genes: BLS55_RS01175
   MetaNetX MNXR7299

12. L-ProlineNAD+ 5-Oxidoreductase, EC 1.5.1.2, 1.5.99.8
   NAD+ + L-proline -> 1-Pyrroline-5-carboxylate + 2 H+ + NADH  (cytosol)
   Genes: BLS55_RS01175
   Rhea 14108; KEGG R01248; MetaNetX MNXR102303